Organism: Bos taurus
Category: Protein Pathway / Growth Factor; Gene Regulatory; Kinase Signaling; Cellular Response

## Description
Epidermal growth factor (EGF) is a potent polypeptide mitogen that initiates its biological activity by interacting with the cell surface. The E G F receptors are both transmembrane proteins with cytosolically exposed tyrosine specific protein kinases which are stimulated by ligand binding. Current data strongly suggests that these kinases are causally linked to many if not all of the biological activities of the EGF receptors. Transmembrane signalling is the result of a composite of ligand-receptor interactions in the endosome (stimulation) and modifications of the primary or quaternary structure of the receptor (activation).

## Reactions and transport
1. phosphatidylinositol 4,5-diphosphate => Inositol 1,4,5-trisphosphate; in Cytoplasm
2. phosphatidylinositol 4,5-diphosphate => 1,2-diacylglycerol; in Cytoplasm
3. Guanosine triphosphate => Guanosine 3',5'-bis(diphosphate); in Cytoplasm

## Regulation
pro-epidermal growth factor activates (+) Epidermal growth factor receptor (TNK2)
1-phosphatidylinositol 4,5-bisphosphate phosphodiesterase gamma_1 activates (+) phosphatidylinositol 4,5-diphosphate
1,2-diacylglycerol activates (+) Protein kinase C complex (PRKCA, PRKCB)
Dual specificity mitogen-activated protein kinase kinase 4 activates (+) Mitogen-activated protein kinase 8 without Magnesium
Mitogen-activated protein kinase 8 without Magnesium activates (+) FOS,JUN Complex (JUN, FOS)
Signal transducer and activator of transcription 3 (STAT3) activates (+) STATs (STAT3, STAT5A)
ETS domain-containing protein Elk_1 activates (+) FOS,JUN Complex (JUN, FOS)
Dual specificity mitogen-activated protein kinase kinase 1 activates (+) Mitogen-activated protein kinase 3
Mitogen-activated protein kinase kinase kinase 1 without Magnesium activates (+) Dual specificity mitogen-activated protein kinase kinase 4
Casein kinase II subunit alpha (CSNK2A1) activates (+) Serum response factor (SRF)
Ras GTPase-activating protein 1 (RASA1) activates (+) GTPase HRas with GDP, Phosphate
Epidermal growth factor receptor (TNK2) activates (+) Growth factor receptor-bound protein 2
Epidermal growth factor receptor (TNK2) activates (+) SHC-transforming protein 1 (SHC1)
Mitogen-activated protein kinase 3 activates (+) ETS domain-containing protein Elk_1
Epidermal growth factor receptor (TNK2) activates (+) Tyrosine-protein kinase JAK1
Tyrosine-protein kinase JAK1 activates (+) Signal transducer and activator of transcription 1-alpha/beta
Tyrosine-protein kinase JAK1 activates (+) Signal transducer and activator of transcription 3 (STAT3)
Protein kinase C complex (PRKCA, PRKCB) activates (+) ETS domain-containing protein Elk_1
Mitogen-activated protein kinase kinase kinase 1 without Magnesium activates (+) Dual specificity mitogen-activated protein kinase kinase 1
GTPase HRas with GTP activates (+) GTPase HRas with GDP, Phosphate
GTPase HRas with GTP activates (+) RAF proto-oncogene serine/threonine-protein kinase (RAF1) without zinc
GTPase HRas with GTP activates (+) Mitogen-activated protein kinase kinase kinase 1 without Magnesium
RAF proto-oncogene serine/threonine-protein kinase (RAF1) without zinc activates (+) Dual specificity mitogen-activated protein kinase kinase 1
Epidermal growth factor receptor (TNK2) activates (+) Son of sevenless homolog 1
Epidermal growth factor receptor (TNK2) activates (+) Ras GTPase-activating protein 1 (RASA1)
Son of sevenless homolog 1 activates (+) Guanosine triphosphate
Inositol 1,4,5-trisphosphate activates (+) Calcium

## Proteins
Rap guanine nucleotide exchange factor 2 (RAPGEF2, F1MSG6); Protein kinase C alpha type (PRKCA, P04409); Serum response factor (SRF, E1BJP4); Low-density lipoprotein receptor (LDLR, F1MZ58); Signal transducer and activator of transcription 3 (STAT3, P61635); Mitogen-activated protein kinase 13 (MAPK13, Q3T0N5); Transcription factor AP-1 (JUN, O77627); Activated CDC42 kinase 1 (TNK2, O02742); 1-phosphatidylinositol 4,5-bisphosphate phosphodiesterase gamma-1 (PLCG1, P08487); Protein kinase C beta type (PRKCB, A5D7N0); Ras GTPase-activating protein 1 (RASA1, P09851); Mitogen-activated protein kinase 1 (MAPK1, A2VE60); Proto-oncogene c-Fos (FOS, Q7YRP7); ETS translocation variant 1 (ETV1, Q2KIC2); SHC-transforming protein 1 (SHC1, Q45KX9); Ras-related protein Rap-1b (RAP1B, Q3T0M4); Casein kinase II subunit alpha (CSNK2A1, Q2KI05); Aurora kinase A (AURKA, Q2TA06); GRB2-related adapter protein (GRAP, A6QLK6); RAF proto-oncogene serine/threonine-protein kinase (RAF1, A7YY51); Signal transducer and activator of transcription 5A (STAT5A, Q9TUM1); Dual specificity mitogen-activated protein kinase kinase 6 (MAP2K6, Q5E9X2)

## Metabolites
1,2-diacylglycerol; Calcium; Guanosine 3',5'-bis(diphosphate); Guanosine triphosphate; Inositol 1,4,5-trisphosphate; phosphatidylinositol 4,5-diphosphate

## References
PMID 19393038, PMID 6313699, PMID 6327078, PMID 9312079, PMID 11799118, PMID 2831461, PMID 1689310, PMID 1689311, PMID 3755547, PMID 3045562, PMID 8349635, PMID 3755548, PMID 2105724, PMID 16305752

Pathway: EGF Signalling Pathway (SMP0120924, PW122187)